Organism: Myotis myotis. Proteins placed by automatic annotation (unreviewed entries).

Member: aminocarboxymuconate-semialdehyde decarboxylase (EC 4.1.1.45). Genes: mMyoMyo1_000202 (A0A7J7WF48)
  (2Z,4Z)-2-amino-3-carboxymuconate 6-semialdehyde + H(+) = 2-aminomuconate 6-semialdehyde + CO2 [RHEA:16557]

Pathway: quinolate metabolism (secondary metabolite metabolism) in Myotis myotis.
